Chorismate biosynthesis in Brachybacterium ginsengisoli

Class: Metabolic intermediate biosynthesis. Proteins placed by automatic annotation (unreviewed entries).

Sub-pathway: chorismate from D-erythrose 4-phosphate and phosphoenolpyruvate
Step 1 of 7: 3-deoxy-7-phosphoheptulonate synthase (EC 2.5.1.54). Genes: CFK41_09800 (A0A291GXX3), CFK41_14105 (A0A291H067)
  D-erythrose 4-phosphate + phosphoenolpyruvate + H2O = 7-phospho-2-dehydro-3-deoxy-D-arabino-heptonate + phosphate [RHEA:14717]
Step 2 of 7: 3-dehydroquinate synthase (EC 4.2.3.4). Genes: aroB (CFK41_09310, A0A291GXK1)
  7-phospho-2-dehydro-3-deoxy-D-arabino-heptonate = 3-dehydroquinate + phosphate [RHEA:21968]
Step 3 of 7: 3-dehydroquinate dehydratase (EC 4.2.1.10). Genes: aroD (CFK41_09305, A0A291H298)
  3-dehydroquinate = 3-dehydroshikimate + H2O [RHEA:21096]
Step 5 of 7: shikimate kinase (EC 2.7.1.71). Genes: aroK (CFK41_09315, A0A291GXI2)
  shikimate + ATP = 3-phosphoshikimate + ADP + H(+) [RHEA:13121]
Step 6 of 7: 3-phosphoshikimate 1-carboxyvinyltransferase (EC 2.5.1.19). Genes: aroA (CFK41_06885, A0A291GWE5)
  3-phosphoshikimate + phosphoenolpyruvate = 5-O-(1-carboxyvinyl)-3-phosphoshikimate + phosphate [RHEA:21256]
Step 7 of 7: chorismate synthase (EC 4.2.3.5). Genes: aroC (CFK41_09320, A0A291GXS6)
  5-O-(1-carboxyvinyl)-3-phosphoshikimate = chorismate + phosphate [RHEA:21020]
